Purine metabolism in Alkalibacillus haloalkaliphilus C5
Subsystem of EMBL GEMs Alkalibacillus haloalkaliphilus C5, a genome-scale metabolic model of Alkalibacillus haloalkaliphilus C5. It holds 3 reactions and 3 genes.
The model file names no subsystems; reactions are grouped by the subsystem or pathway that their identifiers have in BiGG, VMH, KEGG or MetaCyc, so a group may be only a fragment of its pathway.

reaction | equation | compartment | EC | gene rule | PMID
Deoxyadenosine kinase | ATP + Deoxyadenosine → ADP + DAMP + H+ | cytosol | 2.7.1.76 | WP_017185096.1 | -
Deoxyguanosine kinase | ATP + Deoxyguanosine → ADP + DGMP + H+ | cytosol | 2.7.1.113, 2.7.1.145, 2.7.1.74 | WP_017185095.1 | -
Nucleoside diphosphate kinase  ATPIDP | ATP + IDP → ADP + ITP | cytosol | 2.7.4.6 | WP_017185985.1 | -